One subsystem of EMBL GEMs Aliagarivorans marinus DSM 23064, a genome-scale metabolic model of Aliagarivorans marinus DSM 23064: 3 reactions and 1 gene.
The model file names no subsystems; reactions are grouped by the subsystem or pathway that their identifiers have in BiGG, VMH, KEGG or MetaCyc, so a group may be only a fragment of its pathway.

reaction | equation | compartment | EC | gene rule | PMID
Mannase | H2O + Mannotetraose => D-Mannose + Mannotriose (beta-1,4) | cytosol | - | WP_026972921.1 | -
Mannase | H2O + Mannotriose (beta-1,4) => D-Mannose + Mannobiose (beta-1,4) | cytosol | - | WP_026972921.1 | -
Mannase | H2O + Mannobiose (beta-1,4) => 2 D-Mannose | cytosol | - | WP_026972921.1 | -

Subsystem: Mannan Metabolism